# RNA processing > RNA homeostasis > Exosome complex > associated co-factor activities > SUPERKILLER (SKI) regulation complex

Organism: Oryza sativa Japonica Group
Source: MapMan bin assignment (MapMan store resource 541)

RNA processing > RNA homeostasis > Exosome complex > associated co-factor activities > SUPERKILLER (SKI) regulation complex > RNA helicase component SKI2 (1):
- LOC4328375 (DExH-box ATP-dependent RNA helicase DExH11)

RNA processing > RNA homeostasis > Exosome complex > associated co-factor activities > SUPERKILLER (SKI) regulation complex > component SKI8/VIP3 (1):
- LOC4351059 (WD repeat-containing protein VIP3)

RNA processing > RNA homeostasis > Exosome complex > associated co-factor activities > SUPERKILLER (SKI) regulation complex > associated EXO9 interaction GTPase (SKI7) (3):
LOC4326095, LOC4336848, LOC4337409

Identifier: 16.4.2.2.6
Parent bin: RNA processing > RNA homeostasis > Exosome complex > associated co-factor activities
Child terms with annotated genes: RNA processing > RNA homeostasis > Exosome complex > associated co-factor activities > SUPERKILLER (SKI) regulation complex > RNA helicase component SKI2 (1); RNA processing > RNA homeostasis > Exosome complex > associated co-factor activities > SUPERKILLER (SKI) regulation complex > component SKI8/VIP3 (1); RNA processing > RNA homeostasis > Exosome complex > associated co-factor activities > SUPERKILLER (SKI) regulation complex > associated EXO9 interaction GTPase (SKI7) (3)
